Organism: Chunga burmeisteri. Proteins placed by automatic annotation (unreviewed entries).

Sub-pathway: serotonin from L-tryptophan
Step 1 of 2: tryptophan 5-monooxygenase (EC 1.14.16.4). Genes: Tph1 (CHUBUR_R01932, A0A7K5G629)
  (6R)-L-erythro-5,6,7,8-tetrahydrobiopterin + L-tryptophan + O2 = 5-hydroxy-L-tryptophan + (4aS,6R)-4a-hydroxy-L-erythro-5,6,7,8-tetrahydrobiopterin [RHEA:16709]

Pathway: serotonin biosynthesis (aromatic compound metabolism) in Chunga burmeisteri.
